Clusters of the STRING functional association network
Organism: Nicotiana tabacum

Mixed, incl. La-type HTH domain, and Acylphosphatase: LOC107761893, LOC107763014, LOC107763501, LOC107764024, LOC107766333, LOC107770309, LOC107775181, LOC107780569, LOC107781912, LOC107783375, LOC107783546, LOC107784025, LOC107784198, LOC107786597, LOC107786983, LOC107789148, LOC107791281, LOC107792214, LOC107795479, LOC107798434, LOC107800841, LOC107804414, LOC107804412, LOC107806098, LOC107807801, LOC107807802, LOC107809490, LOC107823306, LOC107823812, LOC107825115, LOC107826356, LOC107827032, LOC107827159, LOC107829086, LOC107831243, LOC107831636, LOC107831962
Mixed, incl. La-type HTH domain, and Regulation of viral process: LOC107764024, LOC107766333, LOC107770309, LOC107775181, LOC107781912, LOC107783375, LOC107784198, LOC107789148, LOC107792214, LOC107807801, LOC107807802, LOC107823306, LOC107825115, LOC107826356, LOC107827032, LOC107829086, LOC107831962
Mixed, incl. LARP1-like, DM15 repeat, and La-type HTH domain: LOC107764024, LOC107770309, LOC107775181, LOC107781912, LOC107783375, LOC107784198, LOC107789148, LOC107792214, LOC107807801, LOC107823306, LOC107825115, LOC107827032
LARP1-like, DM15 repeat, and HD domain: LOC107764024, LOC107770309, LOC107775181, LOC107783375, LOC107784198
Mixed, incl. OPI10 family, and Lipid phosphatase activity: LOC107781912, LOC107789148, LOC107792214, LOC107807801, LOC107827032
Mixed, incl. Acylphosphatase, and N4-(beta-N-acetylglucosaminyl)-L-asparaginase activity: LOC107763501, LOC107780569, LOC107783546, LOC107784025, LOC107786597, LOC107786983, LOC107791281, LOC107795479, LOC107798434, LOC107800841, LOC107804414, LOC107804412, LOC107806098, LOC107809490, LOC107823812, LOC107827159, LOC107831243, LOC107831636
Mixed, incl. Suppressor of white apricot, and Regulation of post-transcriptional gene silencing by RNA: LOC107763501, LOC107784025, LOC107786597, LOC107786983, LOC107791281, LOC107809490, LOC107831636
N4-(beta-N-acetylglucosaminyl)-L-asparaginase activity, and GBBH-like, N-terminal domain superfamily: LOC107780569, LOC107795479, LOC107798434, LOC107806098, LOC107831243
Mixed, incl. Protein CURVATURE THYLAKOID 1, and Protein CHAPERONE-LIKE PROTEIN OF POR1-like: LOC107763650, LOC107765013, LOC107768503, LOC107768484, LOC107769806, LOC107777475, LOC107778327, LOC107780017, LOC107781794, LOC107782764, LOC107783027, LOC107784330, LOC107789339, LOC107789621, LOC107792017, LOC107792708, LOC107794067, LOC107795101, LOC107795995, LOC107796456, LOC107799104, LOC107800124, LOC107800499, LOC107805556, LOC107806308, LOC107807700, LOC107808435, LOC107808715, LOC107809946, LOC107811439, LOC107811801, LOC107812347, LOC107817038, LOC107817651, LOC107819226, LOC107819892, LOC107820085, LOC107820363, LOC107821985, LOC107823485, LOC107826038, LOC107828193, LOC107830633, LOC107830977, LOC107831114, LOC107831234, GAPA, PLAS1_TOBAC
Mixed, incl. Protein CURVATURE THYLAKOID 1, and Protein CHAPERONE-LIKE PROTEIN OF POR1-like: LOC107763650, LOC107765013, LOC107768503, LOC107768484, LOC107769806, LOC107777475, LOC107778327, LOC107780017, LOC107781794, LOC107782764, LOC107783027, LOC107784330, LOC107789339, LOC107789621, LOC107795995, LOC107796456, LOC107799104, LOC107800124, LOC107800499, LOC107805556, LOC107806308, LOC107807700, LOC107808435, LOC107808715, LOC107809946, LOC107811439, LOC107811801, LOC107812347, LOC107817038, LOC107819226, LOC107819892, LOC107820085, LOC107820363, LOC107821985, LOC107823485, LOC107826038, LOC107828193, LOC107830633, LOC107830977, LOC107831114, GAPA, PLAS1_TOBAC
Mixed, incl. Protein CURVATURE THYLAKOID 1, and Protein CHAPERONE-LIKE PROTEIN OF POR1-like: LOC107763650, LOC107768484, LOC107778327, LOC107780017, LOC107781794, LOC107782764, LOC107783027, LOC107784330, LOC107795995, LOC107800499, LOC107806308, LOC107808435, LOC107808715, LOC107809946, LOC107811439, LOC107811801, LOC107812347, LOC107817038, LOC107819226, LOC107819892, LOC107820085, LOC107820363, LOC107821985, LOC107823485, LOC107828193, LOC107830633, LOC107830977, PLAS1_TOBAC
Mixed, incl. Protein CURVATURE THYLAKOID 1, and Protein CHAPERONE-LIKE PROTEIN OF POR1-like: LOC107763650, LOC107781794, LOC107782764, LOC107783027, LOC107784330, LOC107795995, LOC107800499, LOC107808435, LOC107808715, LOC107809946, LOC107811439, LOC107811801, LOC107817038, LOC107819226, LOC107820363, LOC107821985, LOC107823485, LOC107828193, LOC107830977, PLAS1_TOBAC
Protein CHAPERONE-LIKE PROTEIN OF POR1-like, and Protein CURVATURE THYLAKOID 1: LOC107781794, LOC107783027, LOC107784330, LOC107795995, LOC107800499, LOC107808435, LOC107808715, LOC107809946, LOC107811801, LOC107817038, LOC107820363, LOC107821985, LOC107823485, LOC107828193, PLAS1_TOBAC
Protein CHAPERONE-LIKE PROTEIN OF POR1-like, and Protein of unknown function (DUF3531): LOC107783027, LOC107784330, LOC107795995, LOC107808715, LOC107809946, LOC107820363, LOC107821985, LOC107823485
Mixed, incl. Photosynthesis affected mutant 68, and Protein of unknown function DUF1517: LOC107768484, LOC107778327, LOC107780017, LOC107806308, LOC107819892, LOC107830633
Mixed, incl. Nucleoid-associated protein YbaB/EbfC family, and CP12 domain: LOC107765013, LOC107768503, LOC107769806, LOC107777475, LOC107789339, LOC107789621, LOC107796456, LOC107799104, LOC107800124, LOC107805556, LOC107807700, LOC107826038, LOC107831114, GAPA
Mixed, incl. CP12 domain, and Calvin cycle: LOC107765013, LOC107769806, LOC107796456, LOC107799104, LOC107805556, LOC107826038, LOC107831114, GAPA
Protein of unknown function DUF2232, and Protein of unknown function DUF3531: LOC107792017, LOC107792708, LOC107794067, LOC107795101, LOC107817651, LOC107831234
Mixed, incl. Ycf54 protein, and Plastid-lipid-associated protein: LOC107763426, LOC107765124, LOC107776485, LOC107777665, LOC107780161, LOC107783582, LOC107783941, LOC107783897, LOC107785218, LOC107787845, LOC107792224, LOC107793301, LOC107793784, LOC107795093, LOC107796760, LOC107799177, LOC107801684, LOC107802749, LOC107806876, LOC107808613, LOC107809474, LOC107812076, LOC107817405, LOC107818370, LOC107820466, LOC107820649, LOC107821124, LOC107821224, LOC107822705, LOC107825652, LOC107829256
Mixed, incl. Ycf54 protein, and Tab2-like: LOC107763426, LOC107776485, LOC107783897, LOC107785218, LOC107793784, LOC107795093, LOC107796760, LOC107799177, LOC107801684, LOC107802749, LOC107808613, LOC107812076, LOC107818370, LOC107820466, LOC107821124, LOC107821224, LOC107825652, LOC107829256
Mixed, incl. GUN4-like, and Protein Thf1: LOC107763426, LOC107776485, LOC107793784, LOC107795093, LOC107796760, LOC107808613, LOC107821224, LOC107829256
Ycf54 protein, and Tab2-like: LOC107783897, LOC107801684, LOC107812076, LOC107818370, LOC107820466, LOC107825652
CHORD domain, and Protein Sgt1-like: LOC107765834, LOC107784690, LOC107784815, LOC107786122, LOC107809968, hsp90
Plastid-lipid-associated protein, and TPMT family: LOC107765124, LOC107777665, LOC107780161, LOC107787845, LOC107792224, LOC107793301, LOC107806876, LOC107817405, LOC107820649, LOC107822705
Mixed, incl. Diacylglycerol acyltransferase , and TPMT family: LOC107777665, LOC107787845, LOC107793301, LOC107806876, LOC107822705
Mixed, incl. Biopterin transporter family, and Protein of unknown function DUF3143: LOC107760635, LOC107762404, LOC107766766, LOC107767756, LOC107770620, LOC107779374, LOC107781497, LOC107782436, LOC107787104, LOC107788299, LOC107793581, LOC107795932, LOC107803246, LOC107804700, LOC107813918, LOC107814839, LOC107823098
Mixed, incl. Protein of unknown function DUF3143, and BT1 family: LOC107760635, LOC107762404, LOC107766766, LOC107767756, LOC107770620, LOC107779374, LOC107782436, LOC107787104, LOC107788299, LOC107793581, LOC107803246, LOC107813918
Mixed, incl. Protein of unknown function DUF3143: LOC107760635, LOC107766766, LOC107770620, LOC107782436, LOC107788299, LOC107803246, LOC107813918
Mixed, incl. Response to redox state, and Leucine-rich repeat, cysteine-containing subtype: LOC107760967, LOC107787556, LOC107789291, LOC107789327, LOC107797009, LOC107799592, LOC107805404, LOC107822197
Cellular response to anoxia, and Glycosyl hydrolases family 17: LOC107766082, LOC107782743, LOC107786893, LOC107793835, LOC107823204
Plastid-lipid-associated protein, and Protein NEOXANTHIN-DEFICIENT 1-like: LOC107763228, LOC107766837, LOC107766995, LOC107769601, LOC107775106, LOC107795947, LOC107799636, LOC107805253, LOC107805298, LOC107809073, LOC107809171, LOC107812158, LOC107816362, LOC107829453, LOC107829677, LOC107831144, HrBP1
Plastid-lipid-associated protein: LOC107795947, LOC107799636, LOC107805253, LOC107805298, LOC107809073, LOC107809171, LOC107816362, LOC107829453, LOC107829677, LOC107831144, HrBP1
PAP_fibrillin: LOC107805253, LOC107816362, LOC107829677, LOC107831144, HrBP1
Mixed, incl. Protein NEOXANTHIN-DEFICIENT 1-like, and Tryptophan catabolism: LOC107763228, LOC107766837, LOC107766995, LOC107769601, LOC107775106, LOC107812158
Mixed, incl. ABA DEFICIENT 4-like, and Protein of unknown function DUF2358: LOC107762761, LOC107764299, LOC107766306, LOC107766566, LOC107767386, LOC107769660, LOC107771531, LOC107771731, LOC107771726, LOC107773151, LOC107775567, LOC107779757, LOC107779937, LOC107781330, LOC107781462, LOC107782473, LOC107785512, LOC107786895, LOC107788662, LOC107793840, LOC107797460, LOC107799184, LOC107800987, LOC107801439, LOC107803223, LOC107804230, LOC107808813, LOC107809662, LOC107809960, LOC107812269, LOC107812708, LOC107812803, LOC107813666, LOC107816005, LOC107816296, LOC107816996, LOC107819399, LOC107819887, LOC107822436, LOC107822389, LOC107822957, LOC107823983, LOC107825838, LOC107829267
Mixed, incl. ABA DEFICIENT 4-like, and Stromule: LOC107764299, LOC107766306, LOC107766566, LOC107769660, LOC107771531, LOC107771731, LOC107771726, LOC107775567, LOC107779757, LOC107779937, LOC107782473, LOC107786895, LOC107788662, LOC107793840, LOC107797460, LOC107799184, LOC107801439, LOC107804230, LOC107808813, LOC107809662, LOC107812269, LOC107812803, LOC107816005, LOC107816296, LOC107816996, LOC107819399, LOC107819887, LOC107822436, LOC107822389, LOC107822957, LOC107823983, LOC107825838, LOC107829267
Mixed, incl. Stromule, and Protein of unknown function DUF3007: LOC107764299, LOC107769660, LOC107771531, LOC107771731, LOC107779757, LOC107779937, LOC107782473, LOC107786895, LOC107793840, LOC107801439, LOC107804230, LOC107808813, LOC107809662, LOC107812803, LOC107816005, LOC107816296, LOC107819399, LOC107822436, LOC107822957, LOC107823983, LOC107825838, LOC107829267
Mixed, incl. Protein of unknown function DUF3007, and ABA DEFICIENT 4-like: LOC107764299, LOC107769660, LOC107771531, LOC107771731, LOC107786895, LOC107793840, LOC107808813, LOC107812803, LOC107816005, LOC107822436, LOC107822957
Protein of unknown function DUF3007, and Saccharopine dehydrogenase NADP binding domain: LOC107786895, LOC107793840, LOC107816005, LOC107822436, LOC107822957
Mixed, incl. Protein of unknown function DUF4079, and Heteropolysaccharide binding: LOC107779757, LOC107779937, LOC107782473, LOC107801439, LOC107804230, LOC107809662, LOC107816296, LOC107819399, LOC107823983, LOC107825838, LOC107829267
